Clusters of the STRING functional association network
Organism: Malus domestica

Protein lipoylation: LIP1P-2, DVH24_023785, LIP1P-3, DVH24_032569, DVH24_009659, DVH24_009633
Glutamine family amino acid biosynthetic process, and Lysine biosynthetic process: DVH24_031209, DVH24_015638, DVH24_031066, DVH24_015553, DVH24_028909, DVH24_033725, DVH24_016599, DVH24_012917, DVH24_016485, DVH24_029993, DVH24_030178, DVH24_030248, DVH24_030212, DVH24_019043, DVH24_042738, DVH24_019989, DVH24_039755, DVH24_019701, DVH24_039776, DVH24_002335, DVH24_004490, DVH24_004376, DVH24_004476, DVH24_035071, DVH24_004491, DVH24_004878, DVH24_002428, DVH24_005983, DVH24_003711, DVH24_042001, DVH24_017495, DVH24_021866, DVH24_034452, DVH24_042403, DVH24_034711, DVH24_021001, DVH24_020205, DVH24_033318, DVH24_024190, DVH24_024817, DVH24_035688, DVH24_009893, DVH24_010174, DVH24_008838, DVH24_008531, DVH24_009733, DVH24_011271, DVH24_021582, DVH24_021433, DVH24_000978, DVH24_026698, DVH24_026825, DVH24_018301, DVH24_038137, DVH24_026045, DVH24_018298, DVH24_022594, DVH24_026180, DVH24_026181, DVH24_023040
Arginine biosynthetic process, and Proline metabolic process: DVH24_031209, DVH24_015638, DVH24_015553, DVH24_033725, DVH24_016599, DVH24_012917, DVH24_029993, DVH24_030178, DVH24_030248, DVH24_019043, DVH24_042738, DVH24_019989, DVH24_019701, DVH24_039776, DVH24_004376, DVH24_004476, DVH24_035071, DVH24_004878, DVH24_005983, DVH24_042001, DVH24_017495, DVH24_021866, DVH24_034711, DVH24_021001, DVH24_020205, DVH24_024190, DVH24_024817, DVH24_035688, DVH24_010174, DVH24_008838, DVH24_008531, DVH24_009733, DVH24_011271, DVH24_021582, DVH24_026698, DVH24_026825, DVH24_038137, DVH24_026180, DVH24_026181, DVH24_023040
Arginine biosynthetic process, and Aminoacylase activity: DVH24_031209, DVH24_015638, DVH24_033725, DVH24_016599, DVH24_012917, DVH24_030178, DVH24_019043, DVH24_019989, DVH24_039776, DVH24_004476, DVH24_035071, DVH24_005983, DVH24_042001, DVH24_017495, DVH24_021866, DVH24_034711, DVH24_021001, DVH24_020205, DVH24_035688, DVH24_010174, DVH24_008531, DVH24_021582, DVH24_026825, DVH24_038137, DVH24_026180, DVH24_026181
Arginine biosynthetic process: DVH24_031209, DVH24_016599, DVH24_012917, DVH24_030178, DVH24_019043, DVH24_019989, DVH24_039776, DVH24_004476, DVH24_035071, DVH24_005983, DVH24_042001, DVH24_017495, DVH24_021001, DVH24_020205, DVH24_008531, DVH24_021582, DVH24_026825, DVH24_038137, DVH24_026180, DVH24_026181
Arginine biosynthetic process: DVH24_031209, DVH24_016599, DVH24_012917, DVH24_030178, DVH24_019043, DVH24_039776, DVH24_004476, DVH24_005983, DVH24_042001, DVH24_021001, DVH24_020205, DVH24_021582, DVH24_026825, DVH24_038137
Carbamoyl-phosphate synthase (glutamine-hydrolyzing) activity, and Citrulline metabolic process: DVH24_012917, DVH24_039776, DVH24_005983, DVH24_042001, DVH24_020205, DVH24_038137
Methione N-acyltransferase activity, and N-acetyl-gamma-glutamyl-phosphate reductase, type 1: DVH24_030178, DVH24_004476, DVH24_021001, DVH24_021582, DVH24_026825
Aminoacylase activity, and Acetylornithine deacetylase activity: DVH24_015638, DVH24_021866, DVH24_034711, DVH24_035688, DVH24_010174
GPR domain, and pyrroline-5-carboxylate reductase activity: DVH24_015553, DVH24_029993, DVH24_004376, DVH24_004878, DVH24_024190, DVH24_008838, DVH24_009733, DVH24_011271, DVH24_026698, DVH24_023040
GPR domain: DVH24_004376, DVH24_024190, DVH24_011271, DVH24_026698, DVH24_023040
Lysine biosynthetic process, and L-tyrosine aminotransferase activity: DVH24_031066, DVH24_028909, DVH24_016485, DVH24_039755, DVH24_004490, DVH24_004491, DVH24_002428, DVH24_003711, DVH24_034452, DVH24_042403, DVH24_033318, DVH24_009893, DVH24_021433, DVH24_018301, DVH24_026045, DVH24_018298, DVH24_022594
Diaminopimelate metabolic process: DVH24_028909, DVH24_016485, DVH24_039755, DVH24_004490, DVH24_004491, DVH24_002428, DVH24_034452, DVH24_042403, DVH24_033318, DVH24_009893, DVH24_026045, DVH24_022594
LL-diaminopimelate aminotransferase/aminotransferase ALD1, and Diaminopimelate decarboxylase, LysA: DVH24_004491, DVH24_034452, DVH24_042403, DVH24_033318, DVH24_009893
Diaminopimelate metabolic process: DVH24_016485, DVH24_039755, DVH24_004490, DVH24_002428, DVH24_022594
Saccharopine dehydrogenase activity, and L-tyrosine aminotransferase activity: DVH24_031066, DVH24_003711, DVH24_021433, DVH24_018301, DVH24_018298
Mixed, incl. Glyoxylate catabolic process, and Beta-ureidopropionase activity: DVH24_025531, DVH24_032601, DVH24_037931, DVH24_039130, DVH24_033996, DVH24_033995
Glutamate metabolic process, and Glutamine synthetase, N-terminal domain superfamily: DVH24_030822, DVH24_027471, DVH24_027940, DVH24_025607, GAD3, DVH24_015554, DVH24_007703, DVH24_015779, DVH24_012409, DVH24_012425, DVH24_012497, DVH24_029660, DVH24_029315, DVH24_019796, DVH24_018983, DVH24_019003, DVH24_001636, DVH24_023483, DVH24_019733, DVH24_019779, GAD1, DVH24_040599, DVH24_041482, DVH24_035138, DVH24_041644, DVH24_021958, DVH24_037620, DVH24_037628, DVH24_000333, DVH24_000332, GABA-T2, DVH24_035389, DVH24_035431, DVH24_020429, DVH24_020668, DVH24_011980, DVH24_024909, DVH24_010941, DVH24_011021, DVH24_010926, DVH24_001603, DVH24_001422, DVH24_030330, DVH24_004300, DVH24_015382, DVH24_017982, DVH24_022801, DVH24_033923, DVH24_022418, GAD2
Mixed, incl. Oxidoreductase activity, acting on the CH-NH2 group of donors, NAD or NADP as acceptor, and Glutamine synthetase, N-terminal domain superfamily: DVH24_030822, DVH24_027471, DVH24_025607, GAD3, DVH24_007703, DVH24_015779, DVH24_012409, DVH24_012497, DVH24_029660, DVH24_029315, DVH24_019796, DVH24_019003, DVH24_001636, DVH24_023483, DVH24_019733, DVH24_019779, GAD1, DVH24_040599, DVH24_041482, DVH24_035138, DVH24_041644, DVH24_000333, DVH24_000332, DVH24_035389, DVH24_020429, DVH24_020668, DVH24_024909, DVH24_011021, DVH24_001422, DVH24_030330, DVH24_004300, DVH24_015382, DVH24_017982, DVH24_022801, DVH24_033923, DVH24_022418, GAD2
Alanine, aspartate and glutamate metabolism: DVH24_030822, DVH24_027471, DVH24_025607, GAD3, DVH24_007703, DVH24_015779, DVH24_012497, DVH24_029315, DVH24_019796, DVH24_019003, DVH24_023483, DVH24_019779, GAD1, DVH24_041482, DVH24_041644, DVH24_035389, DVH24_020429, DVH24_020668, DVH24_022801, DVH24_033923, DVH24_022418, GAD2
Mixed, incl. Ammonia ligase activity, and Glutamate decarboxylase: DVH24_030822, DVH24_027471, DVH24_025607, GAD3, DVH24_015779, DVH24_029315, DVH24_019796, DVH24_019003, DVH24_023483, DVH24_019779, GAD1, DVH24_041482, DVH24_035389, DVH24_022801, DVH24_022418, GAD2
Mixed, incl. Glutamate decarboxylase, and NAD(P) binding domain of glutamate dehydrogenase: DVH24_030822, DVH24_027471, GAD3, DVH24_015779, DVH24_019796, DVH24_019003, DVH24_023483, DVH24_019779, GAD1, DVH24_022801, GAD2
Glutamate decarboxylase, and NAD(P) binding domain of glutamate dehydrogenase: GAD3, DVH24_015779, DVH24_019003, GAD1, DVH24_022801, GAD2
Asparagine biosynthesis, and Asparaginase activity: DVH24_012497, DVH24_041644, DVH24_020429, DVH24_020668, DVH24_033923
Mixed, incl. Glutamate biosynthetic process, and Electron transport from NADPH to Ferredoxin: DVH24_012409, DVH24_001636, DVH24_019733, DVH24_040599, DVH24_035138, DVH24_000333, DVH24_000332, DVH24_024909, DVH24_001422, DVH24_004300, DVH24_015382, DVH24_017982
Glutamate biosynthetic process, and Amidohydrolase: DVH24_019733, DVH24_035138, DVH24_000332, DVH24_001422, DVH24_004300, DVH24_017982
Gamma-aminobutyric acid metabolic process, and Glutamate decarboxylase: DVH24_027940, DVH24_018983, GABA-T2, DVH24_035431, DVH24_010941
Methionine metabolic process, and S-adenosylmethionine metabolic process: DVH24_031193, DVH24_037472, DVH24_030678, DVH24_007612, DVH24_007415, DVH24_031390, DVH24_025177, DVH24_013373, DVH24_033790, DVH24_025274, DVH24_029540, DVH24_028903, DVH24_016483, DVH24_042729, DVH24_019035, DVH24_001686, DVH24_019721, DVH24_039984, DVH24_041206, DVH24_004690, DVH24_034180, DVH24_004606, DVH24_035080, DVH24_004876, DVH24_003754, DVH24_036453, DVH24_005514, DVH24_003671, DVH24_005516, DVH24_009517, DVH24_034308, DVH24_034699, DVH24_000139, DVH24_034757, DVH24_034303, DVH24_034482, DVH24_033126, DVH24_006866, DVH24_013817, DVH24_008322, DVH24_030476, DVH24_030468, DVH24_000798, DVH24_015047, DVH24_002864, DVH24_003129, DVH24_003996, DVH24_018370, DVH24_022682
Methionine metabolic process, and S-adenosylmethionine metabolic process: DVH24_037472, DVH24_030678, DVH24_007612, DVH24_007415, DVH24_031390, DVH24_025177, DVH24_013373, DVH24_033790, DVH24_025274, DVH24_029540, DVH24_028903, DVH24_042729, DVH24_019035, DVH24_001686, DVH24_019721, DVH24_039984, DVH24_041206, DVH24_004690, DVH24_034180, DVH24_004606, DVH24_035080, DVH24_004876, DVH24_036453, DVH24_005514, DVH24_003671, DVH24_005516, DVH24_009517, DVH24_034308, DVH24_034699, DVH24_000139, DVH24_034757, DVH24_034303, DVH24_034482, DVH24_006866, DVH24_013817, DVH24_008322, DVH24_030476, DVH24_030468, DVH24_000798, DVH24_015047, DVH24_002864, DVH24_003129, DVH24_003996, DVH24_018370
Methionine metabolic process, and S-adenosylmethionine metabolic process: DVH24_037472, DVH24_030678, DVH24_007612, DVH24_007415, DVH24_031390, DVH24_025177, DVH24_025274, DVH24_028903, DVH24_042729, DVH24_019035, DVH24_001686, DVH24_019721, DVH24_039984, DVH24_041206, DVH24_004690, DVH24_034180, DVH24_004606, DVH24_035080, DVH24_004876, DVH24_036453, DVH24_005514, DVH24_005516, DVH24_009517, DVH24_034699, DVH24_000139, DVH24_006866, DVH24_013817, DVH24_008322, DVH24_030476, DVH24_030468, DVH24_000798, DVH24_015047, DVH24_002864, DVH24_003996, DVH24_018370
Methionine metabolic process, and S-adenosylmethionine metabolic process: DVH24_030678, DVH24_007415, DVH24_031390, DVH24_025274, DVH24_028903, DVH24_042729, DVH24_019035, DVH24_001686, DVH24_019721, DVH24_039984, DVH24_041206, DVH24_004690, DVH24_034180, DVH24_004606, DVH24_035080, DVH24_004876, DVH24_036453, DVH24_005516, DVH24_009517, DVH24_034699, DVH24_000139, DVH24_006866, DVH24_008322, DVH24_030468, DVH24_000798, DVH24_015047, DVH24_002864, DVH24_003996
Methionine metabolic process, and Adenosylhomocysteinase-like: DVH24_007415, DVH24_025274, DVH24_028903, DVH24_019035, DVH24_001686, DVH24_019721, DVH24_039984, DVH24_034180, DVH24_004606, DVH24_035080, DVH24_004876, DVH24_005516, DVH24_009517, DVH24_034699, DVH24_008322, DVH24_030468, DVH24_000798, DVH24_015047, DVH24_002864, DVH24_003996
Mixed, incl. S-methyltransferase activity, and Cystathionine gamma-lyase activity: DVH24_025274, DVH24_001686, DVH24_039984, DVH24_034180, DVH24_035080, DVH24_004876, DVH24_005516, DVH24_008322, DVH24_000798, DVH24_015047, DVH24_002864, DVH24_003996
Adenosylhomocysteinase-like, and Cobalamin-independent methionine synthase: DVH24_034180, DVH24_035080, DVH24_004876, DVH24_005516, DVH24_000798, DVH24_003996
Methionine catabolic process, and Betaine-homocysteine S-methyltransferase, BHMT: DVH24_025274, DVH24_001686, DVH24_039984, DVH24_008322, DVH24_015047, DVH24_002864
Lysine-sensitive aspartokinase catalytic domain, and Isoleucine biosynthesis: DVH24_037472, DVH24_007612, DVH24_025177, DVH24_005514, DVH24_018370
Amino acid salvage: DVH24_029540, DVH24_003671, DVH24_034308, DVH24_034757, DVH24_034303, DVH24_034482
Mixed, incl. 1-aminocyclopropane-1-carboxylate metabolic process, and Polyamine biosynthesis: DVH24_028407, DVH24_028108, DVH24_007290, DVH24_007037, DVH24_025600, DVH24_012602, DVH24_029625, DVH24_029428, DVH24_039578, DVH24_040836, SAMDC, DVH24_042080, DVH24_032104, DVH24_035450, DVH24_032391, DVH24_020550, DVH24_021177, DVH24_024914, DVH24_008121, DVH24_008748, DVH24_037779, DVH24_018080, DVH24_018077, DVH24_022405, DVH24_026148, DVH24_009836, ACS3a, DVH24_016918, DVH24_030213
Polyamine biosynthesis, and S-adenosyl-l-methionine decarboxylase leader peptide: DVH24_028407, DVH24_007290, DVH24_007037, DVH24_025600, DVH24_039578, DVH24_040836, SAMDC, DVH24_032104, DVH24_035450, DVH24_024914, DVH24_008121, DVH24_008748, DVH24_037779, DVH24_018080, DVH24_022405, DVH24_026148
Spermine biosynthetic process, and Polyamine biosynthesis domain, conserved site: DVH24_028407, DVH24_007290, DVH24_025600, DVH24_039578, DVH24_040836, DVH24_035450, DVH24_024914, DVH24_037779, DVH24_018080, DVH24_022405
